A KEGG organism pathway
Organism: Allostella sp. ATCC 35155 (Prokaryotes > Bacteria > Alphaproteobacteria > Allostella)
Genes are placed on KEGG's reference pathway by orthology. The organism may not use every step.

Reactions
L-Glutamate => L-Glutamyl 5-phosphate. ATP + L-Glutamate <=> ADP + L-Glutamyl 5-phosphate (R00239, EC 2.7.2.11). Catalysed by glutamate 5-kinase: proB (STAQ_42180).
L-Glutamyl 5-phosphate => L-Glutamate 5-semialdehyde. L-Glutamate 5-semialdehyde + Orthophosphate + NADP+ <=> L-Glutamyl 5-phosphate + NADPH + H+ (R03313, EC 1.2.1.41). Catalysed by glutamate-5-semialdehyde dehydrogenase: proA (STAQ_42190).
OA-6129 A => OA-6129 B2. OA-6129 A + 2-Oxoglutarate + Oxygen <=> OA-6129 B2 + Succinate + CO2 (R10735, EC 1.14.20.-). Catalysed by 2-oxoglutarate-dependent dioxygenase: STAQ_05300.
8-Dehydroxythienamycin => Thienamycin. 8-Dehydroxythienamycin + 2-Oxoglutarate + Oxygen <=> Thienamycin + Succinate + CO2 (R13553, EC 1.14.20.-). Catalysed by 2-oxoglutarate-dependent dioxygenase: STAQ_05300.

This pathway is Carbapenem biosynthesis - Allostella sp. ATCC 35155.
KEGG pathway stel00332
Class: Metabolism > Biosynthesis of other secondary metabolites

Carbapenems are broad-spectrum beta-lactam antibiotics, which are often considered as the antibiotics of last resort. A naturally occurring carbapenem, thienamycin, was first discovered in Streptomyces cattleya. This diagram shows how a simple carbapenem, carbapenem-3-carboxylate, is synthesized from malonyl-CoA and pyrroline-5-carboxylate. For structurally complex carbapenems, such as thienamycin, olivanic acid, epi-thienamycin and carbapenems of the OA-6129 group, uncertainty remains about the mechanism and timing for the inversion of the C-5 carbapenam bridgehead, the desaturation of the C-2/C-3 bond and the attachment of the C-2 and C-6 side chains.
